Calvin cycle in Artemisia annua

Class: Carbohydrate biosynthesis. Proteins placed by automatic annotation (unreviewed entries).

Member: phosphoribulokinase (EC 2.7.1.19). Genes: CTI12_AA503230 (A0A2U1LDD5), CTI12_AA379530 (A0A2U1MHF7)
  D-ribulose 5-phosphate + ATP = D-ribulose 1,5-bisphosphate + ADP + H(+) [RHEA:19365]
